NADH dehydrogenase in Methylobacter S3L5C

Genome GCF_022788635.1 (Gammaproteobacteria); 7 of 15 orthologous groups present.

- NuoC, NADH:ubiquinone oxidoreductase 27 kD subunit (chain C) (COG0852; EC 7.1.1.2): KKZ03_RS01360 (WP_243219544.1, 546 aa)
  a ubiquinone + NADH + 5 H(+)(in) = a ubiquinol + NAD(+) + 4 H(+)(out)
- NuoM, NADH:ubiquinone oxidoreductase subunit 4 (chain M) (COG1008; EC 7.1.1.2): KKZ03_RS06585 (WP_243220723.1, 514 aa), KKZ03_RS06590 (WP_243220724.1, 521 aa), KKZ03_RS06605 (WP_243220727.1, 490 aa)
  a ubiquinone + NADH + 5 H(+)(in) = a ubiquinol + NAD(+) + 4 H(+)(out)
- NuoL, Membrane H+-translocase/NADH:ubiquinone oxidoreductase subunit 5 (chain L)/Multisubunit Na+/H+ antiporter, MnhA subunit (COG1009; EC 7.1.1.2): KKZ03_RS06595 (WP_243220725.1, 520 aa), KKZ03_RS13525 (WP_243217351.1, 643 aa), KKZ03_RS16920 (WP_243217960.1, 643 aa)
  a ubiquinone + NADH + 5 H(+)(in) = a ubiquinol + NAD(+) + 4 H(+)(out)
- NuoG, NADH dehydrogenase/NADH:ubiquinone oxidoreductase 75 kD subunit (chain G) (COG1034; EC 7.1.1.2): KKZ03_RS21275 (WP_243218813.1, 239 aa)
  a ubiquinone + NADH + 5 H(+)(in) = a ubiquinol + NAD(+) + 4 H(+)(out)
- NuoI, Formate hydrogenlyase subunit 6/NADH:ubiquinone oxidoreductase 23 kD subunit (chain I) (COG1143; EC 7.1.1.2): KKZ03_RS17420 (WP_243218054.1, 81 aa)
  a ubiquinone + NADH + 5 H(+)(in) = a ubiquinol + NAD(+) + 4 H(+)(out)
- NuoF, NADH:ubiquinone oxidoreductase, NADH-binding 51 kD subunit (chain F) (COG1894; EC 7.1.1.2): KKZ03_RS20575 (WP_243218610.1, 517 aa), KKZ03_RS21270 (WP_243218812.1, 604 aa)
  a ubiquinone + NADH + 5 H(+)(in) = a ubiquinol + NAD(+) + 4 H(+)(out)
- NuoE, NADH:ubiquinone oxidoreductase 24 kD subunit (chain E) (COG1905; EC 7.1.1.2): KKZ03_RS20570 (WP_243218609.1, 158 aa), KKZ03_RS21270 (WP_243218812.1, 604 aa)
  a ubiquinone + NADH + 5 H(+)(in) = a ubiquinol + NAD(+) + 4 H(+)(out)
Not found in this genome: NuoB (COG0377), NuoD (COG0649), NuoK (COG0713), NuoA (COG0838), NuoJ (COG0839), NuoH (COG1005), NuoN (COG1007), NDUFA12 (COG3761)
